Chorismate biosynthesis in Chitinophaga niabensis

Class: Metabolic intermediate biosynthesis. Proteins placed by automatic annotation (unreviewed entries).

Sub-pathway: chorismate from D-erythrose 4-phosphate and phosphoenolpyruvate
Step 3 of 7: 3-dehydroquinate dehydratase (EC 4.2.1.10). Genes: aroQ (SAMN04488055_0152, A0A1N6D2Q5)
  3-dehydroquinate = 3-dehydroshikimate + H2O [RHEA:21096]
Step 5 of 7: shikimate kinase (EC 2.7.1.71). Genes: aroK (SAMN04488055_2436, A0A1N6FVN0)
  shikimate + ATP = 3-phosphoshikimate + ADP + H(+) [RHEA:13121]
Step 6 of 7: 3-phosphoshikimate 1-carboxyvinyltransferase (EC 2.5.1.19). Genes: aroA (SAMN04488055_2736, A0A1N6GEU7)
  3-phosphoshikimate + phosphoenolpyruvate = 5-O-(1-carboxyvinyl)-3-phosphoshikimate + phosphate [RHEA:21256]
Step 7 of 7: chorismate synthase (EC 4.2.3.5). Genes: aroC (SAMN04488055_2735, A0A1N6GEX3)
  5-O-(1-carboxyvinyl)-3-phosphoshikimate = chorismate + phosphate [RHEA:21020]
